Pyruvate oxidation in Candidatus Pristimantibacillus lignocellulolyticus

Genome GCA_023639215.1 (Bacilli); 4 of 10 orthologous groups present.

- AcoB, Pyruvate/2-oxoglutarate/acetoin dehydrogenase complex, dehydrogenase (E1) component, beta subunit (COG0022; EC 1.2.4.1): NAG76_19160 (URN93923.1, 325 aa), NAG76_20595 (URN94192.1, 327 aa)
- AceF, Pyruvate/2-oxoglutarate dehydrogenase complex, dihydrolipoamide acyltransferase (E2) component (COG0508; EC 2.3.1.12): NAG76_13090 (URN92780.1, 415 aa), NAG76_19155 (URN93922.1, 424 aa), NAG76_20590 (URN94191.1, 434 aa)
- AcoA, TPP-dependent pyruvate or acetoin dehydrogenase subunit alpha (COG1071; EC 1.2.4.1): NAG76_19165 (URN93924.1, 355 aa), NAG76_20600 (URN94193.1, 343 aa)
- PflD, Pyruvate-formate lyase (COG1882; EC 2.3.1.54): NAG76_00655 (URN94805.1, 753 aa)
Not found in this genome: PorA (COG0674), PorB (COG1013), PorG (COG1014), PorD (COG1144), AceE (COG2609), PDC1 (COG3961)
